Organism: Oceanibaculum indicum P24. Proteins placed by automatic annotation (unreviewed entries).

Sub-pathway: XMP from xanthine
Step 1 of 1: xanthine phosphoribosyltransferase (EC 2.4.2.22); hypoxanthine phosphoribosyltransferase (EC 2.4.2.8). Genes: gpt (P24_09811, K2IZ95)
  XMP + diphosphate = xanthine + 5-phospho-alpha-D-ribose 1-diphosphate [RHEA:10800]
  IMP + diphosphate = hypoxanthine + 5-phospho-alpha-D-ribose 1-diphosphate [RHEA:17973]
  GMP + diphosphate = guanine + 5-phospho-alpha-D-ribose 1-diphosphate [RHEA:25424]

Pathway: XMP biosynthesis via salvage pathway (purine metabolism) in Oceanibaculum indicum P24.
